Pantothenate/CoA biosynthesis in Mameliella alba KU6B

Genome GCF_011405015.1 (Alphaproteobacteria); 8 of 13 orthologous groups present.

- PanB, Ketopantoate hydroxymethyltransferase (COG0413; EC 2.1.2.11): KU6B_RS03440 (WP_074622275.1, 277 aa), KU6B_RS07100 (WP_172429372.1, 285 aa)
  (6R)-5,10-methylene-5,6,7,8-tetrahydrofolate + 3-methyl-2-oxobutanoate + H2O = 2-dehydropantoate + (6S)-5,6,7,8-tetrahydrofolate
- PanE, Ketopantoate reductase (COG1893; EC 1.1.1.169): KU6B_RS05505 (WP_172429205.1, 315 aa), KU6B_RS07690 (WP_252979489.1, 366 aa), KU6B_RS19015 (WP_172430564.1, 322 aa)
  (R)-pantoate + NADP(+) = 2-dehydropantoate + NADPH + H(+)
- GadA, Aspartate 1-decarboxylase (COG0076; EC 4.1.1.11): KU6B_RS01250 (WP_172428751.1, 487 aa), KU6B_RS02340 (WP_252979397.1, 423 aa), KU6B_RS18170 (WP_172430482.1, 465 aa)
  L-aspartate + H(+) = beta-alanine + CO2
- PanC, Pantothenate synthetase (pantoate--beta-alanine ligase, AMP-forming) (COG0414; EC 6.3.2.1): KU6B_RS03445 (WP_172429021.1, 280 aa)
  (R)-pantoate + beta-alanine + ATP = (R)-pantothenate + AMP + diphosphate + H(+)
- CoaA, Pantothenate kinase (COG1072; EC 2.7.1.33): KU6B_RS04915 (WP_083342328.1, 209 aa)
  (R)-pantothenate + ATP = (R)-4'-phosphopantothenate + ADP + H(+)
- CoaBC, Phosphopantothenoylcysteine synthetase (COG0452; EC 4.1.1.36;EC 6.3.2.5): KU6B_RS24050 (WP_172431077.1, 415 aa)
  N-[(R)-4-phosphopantothenoyl]-L-cysteine + H(+) = (R)-4'-phosphopantetheine + CO2; (R)-4'-phosphopantothenate + L-cysteine + CTP = N-[(R)-4-phosphopantothenoyl]-L-cysteine + CMP + diphosphate + H(+)
- CoaD, Phosphopantetheine adenylyltransferase (COG0669; EC 2.7.7.3): KU6B_RS14305 (WP_069211448.1, 165 aa)
  (R)-4'-phosphopantetheine + ATP + H(+) = 3'-dephospho-CoA + diphosphate
- CoaE, Dephospho-CoA kinase (COG0237; EC 2.7.1.24): KU6B_RS26480 (WP_172431320.1, 197 aa)
  3'-dephospho-CoA + ATP = ADP + CoA + H(+)
Not found in this genome: PanD (COG0853), aPPS (COG1701), PanK (COG5146), PoK (COG1829), CAB4 (COG1019)
